# Steroid biosynthesis - Richelia sinica
KEGG pathway rsin00100
Organism: Richelia sinica (Prokaryotes > Bacteria > Cyanobacteriota > Richelia)
Genes are placed on KEGG's reference pathway by orthology. The organism may not use every step.
Only part of this genome's gene assignments is listed here.
Class: Metabolism > Lipid metabolism

[Reactions]
trans,trans-Farnesyl diphosphate => Presqualene diphosphate. 2 trans,trans-Farnesyl diphosphate <=> Diphosphate + Presqualene diphosphate (R00702, EC 2.5.1.21). Catalysed by farnesyl-diphosphate farnesyltransferase: B6N60_00366.
Presqualene diphosphate => Squalene. Presqualene diphosphate + NADPH + H+ <=> Diphosphate + Squalene + NADP+ (R02872, EC 2.5.1.21). Catalysed by farnesyl-diphosphate farnesyltransferase: B6N60_00366.
